# RNA processing > mRNA silencing > transacting siRNA pathway > ssRNA polymerase (RDR6)

Organism: Davidia involucrata
Source: MapMan bin assignment (PLAZA 5.0)

Genes assigned to this bin (1):
- Dinv30147

Identifier: 16.9.1.1
Parent bin: RNA processing > mRNA silencing > transacting siRNA pathway
